Organism: Mus musculus (translated from human by orthology)

Regulation collected from pathway and interaction resources:
- Mapk12 (Mitogen-activated protein kinase 12) acts on [this gene product] [HINT, HPRD, PhosphoPoint; PMID 10212242, 30126976]
- Creb1 (Cyclic AMP-responsive element-binding protein 1) activates [this gene product] [SPIKE; PMID 20864035]
- Ar (Androgen receptor) regulates transcription of [this gene product] [HTRIdb; PMID 20610535]
- Foxp3 (Forkhead box protein P3) regulates transcription of [this gene product] [HTRIdb; PMID 20554955]
- Binding partners, no direction known: Abca1 [HPRD, Lit-BM-17, SPIKE; PMID 16192270, 16192292, 16192269, 17145710]; Adra1d [HINT, HPRD; PMID 18468998, 27382054, 16533813]; Dmd [HINT, HPRD, IntAct, SPIKE; PMID 33961781, 7844150, 8576247, 17145710]; Dtna [HPRD, SPIKE; PMID 10545507, 11069112, 7844150, 16713569]; Utrn [DIP, HINT, HPRD, SPIKE; PMID 7844150, 35271311, 8576247, 17145710]

Target: Sntb1
Identifier: Q99L88
Protein name: Beta-1-syntrophin